1,4-dihydroxy-2-naphthoate biosynthesis in Corynebacterium mycetoides

Class: Quinol/quinone metabolism. Proteins placed by automatic annotation (unreviewed entries).

Sub-pathway: 1,4-dihydroxy-2-naphthoate from chorismate
Step 2 of 7: 2-succinyl-5-enolpyruvyl-6-hydroxy-3-cyclohexene-1-carboxylic-acid synthase (EC 2.2.1.9). Genes: menD (SAMN04488535_1862, A0A1G9QCN6)
  isochorismate + 2-oxoglutarate + H(+) = 5-enolpyruvoyl-6-hydroxy-2-succinyl-cyclohex-3-ene-1-carboxylate + CO2 [RHEA:25593]
Step 4 of 7: o-succinylbenzoate synthase (EC 4.2.1.113). Genes: menC (SAMN04488535_1860, A0A1G9QE17)
  (1R,6R)-6-hydroxy-2-succinyl-cyclohexa-2,4-diene-1-carboxylate = 2-succinylbenzoate + H2O [RHEA:10196]
Step 6 of 7: 1,4-dihydroxy-2-naphthoyl-CoA synthase (EC 4.1.3.36). Genes: menB (SAMN04488535_1856, A0A1G9QC92)
  2-succinylbenzoyl-CoA + H(+) = 1,4-dihydroxy-2-naphthoyl-CoA + H2O [RHEA:26562]
